UMP biosynthesis via de novo pathway in Swaminathania salitolerans

Class: Pyrimidine metabolism. Proteins placed by automatic annotation (unreviewed entries).

Sub-pathway: (S)-dihydroorotate from bicarbonate
Step 1 of 3: carbamoyl-phosphate synthase (glutamine-hydrolyzing) (EC 6.3.5.5); glutaminase (EC 3.5.1.2). Genes: carA (SSA02_04630, A0A511BLT8)
  hydrogencarbonate + L-glutamine + 2 ATP + H2O = carbamoyl phosphate + L-glutamate + 2 ADP + phosphate + 2 H(+) [RHEA:18633]
  L-glutamine + H2O = L-glutamate + NH4(+) [RHEA:15889]
Step 1 of 3: carbamoyl-phosphate synthase (glutamine-hydrolyzing) (EC 6.3.5.5); carbamoyl-phosphate synthase (ammonia) (EC 6.3.4.16). Genes: carB (SSA02_04620, A0A511BLT7)
  hydrogencarbonate + L-glutamine + 2 ATP + H2O = carbamoyl phosphate + L-glutamate + 2 ADP + phosphate + 2 H(+) [RHEA:18633]
  hydrogencarbonate + NH4(+) + 2 ATP = carbamoyl phosphate + 2 ADP + phosphate + 2 H(+) [RHEA:18029]
Step 2 of 3: aspartate carbamoyltransferase (EC 2.1.3.2). Genes: pyrB (SSA02_00820, A0A511BKN7)
  carbamoyl phosphate + L-aspartate = N-carbamoyl-L-aspartate + phosphate + H(+) [RHEA:20013]

Sub-pathway: orotate from (S)-dihydroorotate (quinone route)
Step 1 of 1: dihydroorotate dehydrogenase (quinone) (EC 1.3.5.2). Genes: pyrD (SSA02_10730, A0A511BNJ5)
  (S)-dihydroorotate + a quinone = orotate + a quinol [RHEA:30187]

Sub-pathway: UMP from orotate
Step 1 of 2: orotate phosphoribosyltransferase (EC 2.4.2.10). Genes: pyrE (SSA02_08020, A0A511BMS1)
  orotidine 5'-phosphate + diphosphate = orotate + 5-phospho-alpha-D-ribose 1-diphosphate [RHEA:10380]
Step 2 of 2: orotidine-5'-phosphate decarboxylase (EC 4.1.1.23). Genes: pyrF (SSA02_24370, A0A511BUW4)
  orotidine 5'-phosphate + H(+) = UMP + CO2 [RHEA:11596]
